Transport, Outer Membrane in Escherichia vulneris NBRC 102420
Subsystem of EMBL GEMs Escherichia vulneris NBRC 102420, a genome-scale metabolic model of Escherichia vulneris NBRC 102420. It holds 40 reactions and 29 genes.
The model file names no subsystems; reactions are grouped by the subsystem or pathway that their identifiers have in BiGG, VMH, KEGG or MetaCyc, so a group may be only a fragment of its pathway.

1. 1,4-alpha-D-glucan transport via diffusion (extracellular to periplasm) irreversible, EC 2.4.1.161
   1,4-alpha-D-glucan [extracellular space] → 1,4-alpha-D-glucan [periplasm]
   Genes: WP_042388897.1

2. 3,4DHBZt2
   3,4-Dihydroxybenzoate [extracellular space] ⇌ 3,4-Dihydroxybenzoate [periplasm]

3. 3OXOADPt LPAREN ex RPAREN
   3-Oxoadipate [extracellular space] ⇌ 3-Oxoadipate [periplasm]

4. 4-Hydroxybenzoate transport (extracellular)
   4-Hydroxybenzoate [extracellular space] ⇌ 4-Hydroxybenzoate [periplasm]
   Genes: WP_042394018.1

5. Adenosine transport via diffusion (extracellular to periplasm)
   Adenosine [extracellular space] ⇌ Adenosine [periplasm]
   Genes: WP_042391574.1

6. Arsenate transporter (extracellular to periplasm)
   Arsenate [extracellular space] ⇌ Arsenate [periplasm]
   Genes: WP_042394018.1

7. Chloramphenicol transport via TolC system
   Chloramphenicol [periplasm] + H+ [periplasm] → H+ [cytosol] + Chloramphenicol [extracellular space]
   Genes: (WP_042389365.1 and WP_042390314.1 and WP_042390832.1) or (WP_042389365.1 and WP_042390314.1 and WP_042391647.1) or (WP_042389365.1 and WP_042390314.1 and WP_052512322.1) or (WP_042389971.1 and WP_042390314.1 and WP_042391647.1) or (WP_042390314.1 and WP_042391646.1 and WP_042391647.1)

8. Deoxyadenosine transport via diffusion (extracellular to periplasm)
   Deoxyadenosine [extracellular space] ⇌ Deoxyadenosine [periplasm]
   Genes: WP_042391574.1

9. Deoxycytidine transport via diffusion (extracellular to periplasm)
   Deoxycytidine [extracellular space] ⇌ Deoxycytidine [periplasm]
   Genes: WP_042391574.1

10. Fatty acid (dodecanoate) transport via facilitated irreversible diffusion (extracellular to periplasm)
   Dodecanoate (n-C12:0) [extracellular space] → Dodecanoate (n-C12:0) [periplasm]
   Genes: WP_072015188.1

11. Doxorubicin transport via TolC system
   Doxorubicin [periplasm] + H+ [periplasm] → H+ [cytosol] + Doxorubicin [extracellular space]
   Genes: (WP_042389365.1 and WP_042390314.1 and WP_042390832.1) or (WP_042389365.1 and WP_042390314.1 and WP_042391647.1) or (WP_042389365.1 and WP_042390314.1 and WP_052512322.1) or (WP_042389971.1 and WP_042390314.1 and WP_042391647.1) or (WP_042390314.1 and WP_042391646.1 and WP_042391647.1)

12. Deoxyuridine transport via diffusion (extracellular to periplasm)
   Deoxyuridine [extracellular space] ⇌ Deoxyuridine [periplasm]
   Genes: WP_042391574.1

13. Ferric 2,3-dihydroxybenzoylserine transport via ton system (extracellular)
   Ferric 2,3-dihydroxybenzoylserine [extracellular space] + H+ [periplasm] → H+ [cytosol] + Ferric 2,3-dihydroxybenzoylserine [periplasm]
   Genes: (WP_042389707.1 and WP_042390357.1 and WP_042390358.1 and WP_072015302.1) or (WP_042390357.1 and WP_042390358.1 and WP_042390968.1 and WP_072015302.1)

14. Fe-enterobactin transport via ton system (extracellular)
   Fe-enterobactin [extracellular space] + H+ [periplasm] → H+ [cytosol] + Fe-enterobactin [periplasm]
   Genes: WP_042390357.1 and WP_042390358.1 and WP_042391905.1 and WP_072015302.1

15. Ferroxamine transport via ton system (extracellular)
   Ferroxamine [extracellular space] + H+ [periplasm] → H+ [cytosol] + Ferroxamine [periplasm]
   Genes: (WP_042390357.1 and WP_042390358.1 and WP_042391250.1 and WP_072015302.1) or (WP_042390357.1 and WP_042390358.1 and WP_042391788.1 and WP_072015302.1)

16. Fusidic acid transport via TolC system
   Fusidic acid [periplasm] + H+ [periplasm] → H+ [cytosol] + Fusidic acid [extracellular space]
   Genes: (WP_042389365.1 and WP_042390314.1 and WP_042390832.1) or (WP_042389365.1 and WP_042390314.1 and WP_042391647.1) or (WP_042389365.1 and WP_042390314.1 and WP_052512322.1) or (WP_042389971.1 and WP_042390314.1 and WP_042391647.1) or (WP_042390314.1 and WP_042391646.1 and WP_042391647.1)

17. Guanine transport via diffusion (extracellular to periplasm)
   Guanine [extracellular space] ⇌ Guanine [periplasm]
   Genes: WP_042391574.1 or WP_042394018.1

18. Hexadecanoate transport via facilitated irreversible diffusion (extracellular to periplasm)
   Hexadecanoate (n-C16:0) [extracellular space] → Hexadecanoate (n-C16:0) [periplasm]
   Genes: WP_072015188.1

19. Hexadecenoate transport via facilitated irreversible diffusion (extracellular to periplasm)
   Hexadecenoate (n-C16:1) [extracellular space] → Hexadecenoate (n-C16:1) [periplasm]
   Genes: WP_072015188.1

20. 4-hydroxyphenylacetate transport via diffusion (extracellular to periplasm)
   4-Hydroxyphenylacetate [extracellular space] ⇌ 4-Hydroxyphenylacetate [periplasm]
   Genes: WP_042389630.1 or WP_042391033.1 or WP_042391452.1 or WP_042392455.1 or WP_042393733.1 or WP_042395301.1 or WP_072015236.1

21. Inosine transport via diffusion (extracellular to periplasm)
   Inosine [extracellular space] ⇌ Inosine [periplasm]
   Genes: WP_042391574.1

22. Maltohexaose transport via diffusion (extracellular to periplasm) irreversible
   Maltohexaose [extracellular space] → Maltohexaose [periplasm]
   Genes: WP_042388897.1

23. MaltopentaoseMaltotriose transport via diffusion (extracellular to periplasm) irreversible
   Maltopentaose [extracellular space] → Maltopentaose [periplasm]
   Genes: WP_042388897.1

24. MaltoseMaltotriose transport via diffusion (extracellular to periplasm) irreversible
   Maltose [extracellular space] → Maltose [periplasm]
   Genes: WP_042388897.1

25. Maltotriose transport via diffusion (extracellular to periplasm) irreversible
   Maltotriose [extracellular space] → Maltotriose [periplasm]
   Genes: WP_042388897.1

26. MaltotetraoseMaltotriose transport via diffusion (extracellular to periplasm) irreversible
   Maltotetraose [extracellular space] → Maltotetraose [periplasm]
   Genes: WP_042388897.1

27. Minocycline transport via TolC system
   H+ [periplasm] + Minocycline [periplasm] → H+ [cytosol] + Minocycline [extracellular space]
   Genes: (WP_042389365.1 and WP_042390314.1 and WP_042390832.1) or (WP_042389365.1 and WP_042390314.1 and WP_042391647.1) or (WP_042389365.1 and WP_042390314.1 and WP_052512322.1) or (WP_042389971.1 and WP_042390314.1 and WP_042391647.1) or (WP_042390314.1 and WP_042391646.1 and WP_042391647.1)

28. Octadecanoate transport via facilitated irreversible diffusion (extracellular to periplasm)
   Octadecanoate (n-C18:0) [extracellular space] → Octadecanoate (n-C18:0) [periplasm]
   Genes: WP_072015188.1

29. Octadecenoate (n-C18:1) transport via facilitated irreversible diffusion (extracellular to periplasm)
   Octadecenoate (n-C18:1) [extracellular space] → Octadecenoate (n-C18:1) [periplasm]
   Genes: WP_072015188.1

30. Oxalate:Formate antiporter (extracellular to periplasm)
   Oxalate [extracellular space] ⇌ Oxalate [periplasm]
   Genes: WP_042394018.1

31. Salmochelin S4 Fe III transport via ton system extracellular
   H+ [periplasm] + Salmochelin-S4-Fe-III [extracellular space] → H+ [cytosol] + Salmochelin-S4-Fe-III [periplasm]
   Genes: (WP_042389548.1 and WP_042391905.1 and WP_042393535.1 and WP_042393538.1) or (WP_042389707.1 and WP_042390357.1 and WP_042390358.1 and WP_072015302.1) or (WP_042390357.1 and WP_042390358.1 and WP_042391905.1 and WP_072015302.1)

32. Toluene  outer membrane porin transport
   Toluene [extracellular space] ⇌ Toluene [periplasm]
   Genes: WP_042394018.1

33. Tetradecanoate transport via facilitated irreversible diffusion (extracellular to periplasm)
   Tetradecanoate (n-C14:0) [extracellular space] → Tetradecanoate (n-C14:0) [periplasm]
   Genes: WP_072015188.1

34. Tetradecenoate transport via facilitated irreversible diffusion (extracellular to periplasm)
   Tetradecenoate (n-C14:1) [extracellular space] → Tetradecenoate (n-C14:1) [periplasm]
   Genes: WP_072015188.1

35. Tetracycline transport via TolC system
   H+ [periplasm] + Tetracycline [periplasm] → H+ [cytosol] + Tetracycline [extracellular space]
   Genes: (WP_042389365.1 and WP_042390314.1 and WP_042390832.1) or (WP_042389365.1 and WP_042390314.1 and WP_042391647.1) or (WP_042389365.1 and WP_042390314.1 and WP_052512322.1) or (WP_042389971.1 and WP_042390314.1 and WP_042391647.1) or (WP_042390314.1 and WP_042391646.1 and WP_042391647.1)

36. Uridine transport via diffusion (extracellular to periplasm)
   Uridine [extracellular space] ⇌ Uridine [periplasm]
   Genes: WP_042391574.1

37. Novobiocin transport via diffusion (extracellular to periplasm)
   Novobiocin [extracellular space] ⇌ Novobiocin [periplasm]
   Genes: none (spontaneous)

38. Novobiocin transport via TolC system
   H+ [periplasm] + Novobiocin [periplasm] → H+ [cytosol] + Novobiocin [extracellular space]
   Genes: (WP_042389365.1 and WP_042390314.1 and WP_042390832.1) or (WP_042389365.1 and WP_042390314.1 and WP_042391647.1) or (WP_042389365.1 and WP_042390314.1 and WP_052512322.1) or (WP_042389971.1 and WP_042390314.1 and WP_042391647.1) or (WP_042390314.1 and WP_042391646.1 and WP_042391647.1)

39. Rifampin transport via diffusion (extracellular to periplasm)
   Rifampin [extracellular space] ⇌ Rifampin [periplasm]
   Genes: none (spontaneous)

40. Rifampin transport via TolC system
   H+ [periplasm] + Rifampin [periplasm] → H+ [cytosol] + Rifampin [extracellular space]
   Genes: (WP_042389365.1 and WP_042390314.1 and WP_042390832.1) or (WP_042389365.1 and WP_042390314.1 and WP_042391647.1) or (WP_042389365.1 and WP_042390314.1 and WP_052512322.1) or (WP_042389971.1 and WP_042390314.1 and WP_042391647.1) or (WP_042390314.1 and WP_042391646.1 and WP_042391647.1)